Glycerophospholipid metabolism in Chlamydia gallinacea 08 1274 3
Subsystem of EMBL GEMs Chlamydia gallinacea 08 1274 3, a genome-scale metabolic model of Chlamydia gallinacea 08 1274 3. It holds 109 reactions and 9 genes.
The model file names no subsystems; reactions are grouped by the subsystem or pathway that their identifiers have in BiGG, VMH, KEGG or MetaCyc, so a group may be only a fragment of its pathway.

1. 2-acyl-glycerophospho-ethanolamine acyltransferase (n-C16:0) (2AGPEAT160), EC 2.3.1.40
   2-Acyl-sn-glycero-3-phosphoethanolamine (n-C16:0) + ATP + Hexadecanoate (n-C16:0) => AMP + Phosphatidylethanolamine (dihexadecanoyl, n-C16:0) + Diphosphate  (cytosol)
   Genes: WP_021828612.1

2. 2-acyl-glycerophospho-glycerol acyltransferase (n-C16:0) (2AGPGAT160)
   2-Acyl-sn-glycero-3-phosphoglycerol (n-C16:0) + ATP + Hexadecanoate (n-C16:0) => AMP + Phosphatidylglycerol (dihexadecanoyl, n-C16:0) + Diphosphate  (cytosol)
   Genes: WP_021828612.1

3. Acyl-(acyl carrier protein):phosphate acyltransferase (C12:0) (ACPPAT120)
   Dodecanoyl-ACP (n-C12:0ACP) + H+ + Phosphate => Acyl carrier protein + Dodecanoly-phosphate (n-C12:0)  (cytosol)
   Genes: WP_021828580.1

4. Acyl-phosphate:glycerol-3-phosphate acyltransferase (C12:0) (APG3PAT120)
   Dodecanoly-phosphate (n-C12:0) + Glycerol 3-phosphate => 1-dodecanoyl-sn-glycerol 3-phosphate + H+ + Phosphate  (cytosol)

5. 1-tetradecanoyl-sn-glycerol 3-phosphate O-acyltransferase (n-C12:0) (AGPAT120), EC 2.3.1.51
   1-dodecanoyl-sn-glycerol 3-phosphate + Dodecanoyl-ACP (n-C12:0ACP) => Acyl carrier protein + 1,2-didodecanoyl-sn-glycerol 3-phosphate  (cytosol)
   Genes: WP_021828944.1

6. CDP-diacylglycerol synthetase (n-C12:0) (DASYN120), EC 2.7.7.41
   CTP + H+ + 1,2-didodecanoyl-sn-glycerol 3-phosphate => CDP-1,2-didodecanoylglycerol + Diphosphate  (cytosol)
   Genes: WP_021828946.1

7. Phosphatidylglycerol synthase (n-C12:0) (PGSA120), EC 2.7.8.5
   CDP-1,2-didodecanoylglycerol + Glycerol 3-phosphate => CMP + H+ + Phosphatidylglycerophosphate (didodecanoyl, n-C12:0)  (cytosol)
   Genes: WP_021828594.1 or WP_021828896.1

8. Phosphatidylserine syntase (n-C12:0) (PSSA120), EC 2.7.8.8
   CDP-1,2-didodecanoylglycerol + L-Serine => CMP + H+ + Phosphatidylserine (didodecanoyl, n-C12:0)  (cytosol)

9. Phosphatidylserine decarboxylase (n-C12:0) (PSD120), EC 4.1.1.65
   H+ + Phosphatidylserine (didodecanoyl, n-C12:0) => CO2 + Phosphatidylethanolamine (didodecanoyl, n-C12:0)  (cytosol)
   Genes: WP_021828692.1

10. Acyl-(acyl carrier protein):phosphate acyltransferase (C14:1) (ACPPAT141)
   H+ + Phosphate + Cis-tetradec-7-enoyl-[acyl-carrier protein] (n-C14:1) => Acyl carrier protein + Tetradecanoyl-phosphate (n-C14:1)  (cytosol)
   Genes: WP_021828580.1

11. Acyl-phosphate:glycerol-3-phosphate acyltransferase (C14:1) (APG3PAT141)
   Glycerol 3-phosphate + Tetradecanoyl-phosphate (n-C14:1) => 1-tetradec-7-enoyl-sn-glycerol 3-phosphate + H+ + Phosphate  (cytosol)

12. 1-tetradec-7-enoyl-sn-glycerol 3-phosphate O-acyltransferase (n-C14:1) (AGPAT141), EC 2.3.1.51
   1-tetradec-7-enoyl-sn-glycerol 3-phosphate + Cis-tetradec-7-enoyl-[acyl-carrier protein] (n-C14:1) => Acyl carrier protein + 1,2-ditetradec-7-enoyl-sn-glycerol 3-phosphate  (cytosol)
   Genes: WP_021828944.1

13. CDP-diacylglycerol synthetase (n-C14:1) (DASYN141), EC 2.7.7.41
   CTP + H+ + 1,2-ditetradec-7-enoyl-sn-glycerol 3-phosphate => CDP-1,2-ditetradec-7-enoylglycerol + Diphosphate  (cytosol)
   Genes: WP_021828946.1

14. Phosphatidylglycerol synthase (n-C14:1) (PGSA141)
   CDP-1,2-ditetradec-7-enoylglycerol + Glycerol 3-phosphate => CMP + H+ + Phosphatidylglycerophosphate (ditetradec-7-enoyl, n-C14:1)  (cytosol)
   Genes: WP_021828896.1

15. Acyl-(acyl carrier protein):phosphate acyltransferase (C16:1) (ACPPAT161)
   H+ + Cis-hexadec-9-enoyl-[acyl-carrier protein] (n-C16:1) + Phosphate => Acyl carrier protein + Hexadecanoyl-phosphate (n-C16:1)  (cytosol)
   Genes: WP_021828580.1

16. Acyl-phosphate:glycerol-3-phosphate acyltransferase (C16:1) (APG3PAT161)
   Glycerol 3-phosphate + Hexadecanoyl-phosphate (n-C16:1) => 1-hexadec-9-enoyl-sn-glycerol 3-phosphate + H+ + Phosphate  (cytosol)

17. 1-hexadec-7-enoyl-sn-glycerol 3-phosphate O-acyltransferase (n-C16:1) (AGPAT161), EC 2.3.1.51
   1-hexadec-9-enoyl-sn-glycerol 3-phosphate + Cis-hexadec-9-enoyl-[acyl-carrier protein] (n-C16:1) => Acyl carrier protein + 1,2-dihexadec-9-enoyl-sn-glycerol 3-phosphate  (cytosol)
   Genes: WP_021828944.1

18. CDP-diacylglycerol synthetase (n-C16:1) (DASYN161), EC 2.7.7.41
   CTP + H+ + 1,2-dihexadec-9-enoyl-sn-glycerol 3-phosphate => CDP-1,2-dihexadec-9-enoylglycerol + Diphosphate  (cytosol)
   Genes: WP_021828946.1

19. Phosphatidylglycerol synthase (n-C16:1) (PGSA161), EC 2.7.8.5
   CDP-1,2-dihexadec-9-enoylglycerol + Glycerol 3-phosphate => CMP + H+ + Phosphatidylglycerophosphate (dihexadec-9-enoyl, n-C16:1)  (cytosol)
   Genes: WP_021828594.1 or WP_021828896.1

20. Phosphatidylserine syntase (n-C16:1) (PSSA161), EC 2.7.8.8
   CDP-1,2-dihexadec-9-enoylglycerol + L-Serine => CMP + H+ + Phosphatidylserine (dihexadec-9-enoyl, n-C16:1)  (cytosol)

21. Phosphatidylserine decarboxylase (n-C16:1) (PSD161), EC 4.1.1.65
   H+ + Phosphatidylserine (dihexadec-9-enoyl, n-C16:1) => CO2 + Phosphatidylethanolamine (dihexadec-9enoyl, n-C16:1)  (cytosol)
   Genes: WP_021828692.1

22. Acyl-(acyl carrier protein):phosphate acyltransferase (C18:0) (ACPPAT180)
   H+ + Octadecanoyl-ACP (n-C18:0ACP) + Phosphate => Acyl carrier protein + Octadecanoyl-phosphate (n-C18:0)  (cytosol)
   Genes: WP_021828580.1

23. Acylphosphatase (C18:0) (APH180)
   H2O + Octadecanoyl-phosphate (n-C18:0) => 2 H+ + Octadecanoate (n-C18:0) + Phosphate  (cytosol)

24. 2-acyl-glycerophospho-ethanolamine acyltransferase (n-C18:0) (2AGPEAT180), EC 2.3.1.40
   2-Acyl-sn-glycero-3-phosphoethanolamine (n-C18:0) + ATP + Octadecanoate (n-C18:0) => AMP + Phosphatidylethanolamine (dioctadecanoyl, n-C18:0) + Diphosphate  (cytosol)
   Genes: WP_021828612.1

25. 2-acyl-glycerophospho-glycerol acyltransferase (n-C18:0) (2AGPGAT180)
   2-Acyl-sn-glycero-3-phosphoglycerol (n-C18:0) + ATP + Octadecanoate (n-C18:0) => AMP + Phosphatidylglycerol (dioctadecanoyl, n-C18:0) + Diphosphate  (cytosol)
   Genes: WP_021828612.1

26. Acyl-(acyl carrier protein):phosphate acyltransferase (C18:1) (ACPPAT181)
   H+ + Cis-octadec-11-enoyl-[acyl-carrier protein] (n-C18:1) + Phosphate => Acyl carrier protein + Octadecanoyl-phosphate (n-C18:1)  (cytosol)
   Genes: WP_021828580.1

27. Acyl-phosphate:glycerol-3-phosphate acyltransferase (C18:1) (APG3PAT181)
   Glycerol 3-phosphate + Octadecanoyl-phosphate (n-C18:1) => 1-octadec-11-enoyl-sn-glycerol 3-phosphate + H+ + Phosphate  (cytosol)

28. 1-octadec-7-enoyl-sn-glycerol 3-phosphate O-acyltransferase (n-C18:1) (AGPAT181), EC 2.3.1.51
   1-octadec-11-enoyl-sn-glycerol 3-phosphate + Cis-octadec-11-enoyl-[acyl-carrier protein] (n-C18:1) => Acyl carrier protein + 1,2-dioctadec-11-enoyl-sn-glycerol 3-phosphate  (cytosol)
   Genes: WP_021828944.1

29. CDP-diacylglycerol synthetase (n-C18:1) (DASYN181), EC 2.7.7.41
   CTP + H+ + 1,2-dioctadec-11-enoyl-sn-glycerol 3-phosphate => CDP-1,2-dioctadec-11-enoylglycerol + Diphosphate  (cytosol)
   Genes: WP_021828946.1

30. Phosphatidylglycerol synthase (n-C18:1) (PGSA181), EC 2.7.8.5
   CDP-1,2-dioctadec-11-enoylglycerol + Glycerol 3-phosphate => CMP + H+ + Phosphatidylglycerophosphate (dioctadec-11-enoyl, n-C18:1)  (cytosol)
   Genes: WP_021828594.1 or WP_021828896.1

31. Phosphatidylserine syntase (n-C18:1) (PSSA181), EC 2.7.8.8
   CDP-1,2-dioctadec-11-enoylglycerol + L-Serine => CMP + H+ + Phosphatidylserine (dioctadec-11-enoyl, n-C18:1)  (cytosol)

32. Phosphatidylserine decarboxylase (n-C18:1) (PSD181), EC 4.1.1.65
   H+ + Phosphatidylserine (dioctadec-11-enoyl, n-C18:1) => CO2 + Phosphatidylethanolamine (dioctadec-11-enoyl, n-C18:1)  (cytosol)
   Genes: WP_021828692.1

33. Diacylglycerol kinase (n-C14:1) (DAGK141)
   1,2-Diacyl-sn-glycerol (ditetradec-7-enoyl, n-C14:1) + ATP => ADP + H+ + 1,2-ditetradec-7-enoyl-sn-glycerol 3-phosphate  (cytosol)

34. Diacylglycerol kinase (n-C16:0) (DAGK160), EC 2.7.1.107
   1,2-Diacyl-sn-glycerol (dihexadecanoyl, n-C16:0) + ATP => ADP + H+ + 1,2-dihexadecanoyl-sn-glycerol 3-phosphate  (cytosol)

35. CDP-diacylglycerol synthetase (n-C16:0) (DASYN160), EC 2.7.7.41
   CTP + H+ + 1,2-dihexadecanoyl-sn-glycerol 3-phosphate => CDP-1,2-dihexadecanoylglycerol + Diphosphate  (cytosol)
   Genes: WP_021828946.1

36. Phosphatidylglycerol synthase (n-C16:0) (PGSA160), EC 2.7.8.5
   CDP-1,2-dihexadecanoylglycerol + Glycerol 3-phosphate => CMP + H+ + Phosphatidylglycerophosphate (dihexadecanoyl, n-C16:0)  (cytosol)
   Genes: WP_021828594.1 or WP_021828896.1

37. Phosphatidylserine syntase (n-C16:0) (PSSA160), EC 2.7.8.8
   CDP-1,2-dihexadecanoylglycerol + L-Serine => CMP + H+ + Phosphatidylserine (dihexadecanoyl, n-C16:0)  (cytosol)
   Genes: WP_021828560.1

38. Phosphatidylserine decarboxylase (n-C16:0) (PSD160), EC 4.1.1.65
   H+ + Phosphatidylserine (dihexadecanoyl, n-C16:0) => CO2 + Phosphatidylethanolamine (dihexadecanoyl, n-C16:0)  (cytosol)
   Genes: WP_021828692.1

39. Lysophospholipase L2 (2-acylglycerophosphoethanolamine, n-C16:1) (LPLIPAL2E161)
   2-Acyl-sn-glycero-3-phosphoethanolamine (n-C16:1) + H2O => Sn-Glycero-3-phosphoethanolamine + H+ + Hexadecenoate (n-C16:1)  (cytosol)

40. Glycerophosphodiester phosphodiesterase (Glycerophosphoethanolamine) (GPDDA2), EC 3.1.4.46
   Sn-Glycero-3-phosphoethanolamine + H2O => Ethanolamine + Glycerol 3-phosphate + H+  (cytosol)

41. Glycerol-3-phosphate acyltransferase (C12:0) (G3PAT120), EC 2.3.1.15
   Dodecanoyl-ACP (n-C12:0ACP) + Glycerol 3-phosphate => 1-dodecanoyl-sn-glycerol 3-phosphate + Acyl carrier protein  (cytosol)
   Genes: WP_021828580.1

42. Glycerol-3-phosphate acyltransferase (C14:0) (G3PAT140), EC 2.3.1.15
   Glycerol 3-phosphate + Myristoyl-ACP (n-C14:0ACP) => 1-tetradecanoyl-sn-glycerol 3-phosphate + Acyl carrier protein  (cytosol)
   Genes: WP_021828580.1

43. 1-tetradecanoyl-sn-glycerol 3-phosphate O-acyltransferase (n-C14:0) (AGPAT140), EC 2.3.1.51
   1-tetradecanoyl-sn-glycerol 3-phosphate + Myristoyl-ACP (n-C14:0ACP) => Acyl carrier protein + 1,2-ditetradecanoyl-sn-glycerol 3-phosphate  (cytosol)
   Genes: WP_021828944.1

44. CDP-diacylglycerol synthetase (n-C14:0) (DASYN140), EC 2.7.7.41
   CTP + H+ + 1,2-ditetradecanoyl-sn-glycerol 3-phosphate => CDP-1,2-ditetradecanoylglycerol + Diphosphate  (cytosol)
   Genes: WP_021828946.1

45. Phosphatidylglycerol synthase (n-C14:0) (PGSA140)
   CDP-1,2-ditetradecanoylglycerol + Glycerol 3-phosphate => CMP + H+ + Phosphatidylglycerophosphate (ditetradecanoyl, n-C14:0)  (cytosol)
   Genes: WP_021828594.1 or WP_021828896.1

46. Phosphatidylserine syntase (n-C14:0) (PSSA140)
   CDP-1,2-ditetradecanoylglycerol + L-Serine => CMP + H+ + Phosphatidylserine (ditetradecanoyl, n-C14:0)  (cytosol)

47. Phosphatidylserine decarboxylase (n-C14:0) (PSD140)
   H+ + Phosphatidylserine (ditetradecanoyl, n-C14:0) => CO2 + Phosphatidylethanolamine (ditetradecanoyl, n-C14:0)  (cytosol)
   Genes: WP_021828692.1

48. Glycerol-3-phosphate acyltransferase (C16:0) (G3PAT160), EC 2.3.1.15
   Glycerol 3-phosphate + Palmitoyl-ACP (n-C16:0ACP) => 1-hexadecanoyl-sn-glycerol 3-phosphate + Acyl carrier protein  (cytosol)
   Genes: WP_021828580.1

49. 1-hexadecanoyl-sn-glycerol 3-phosphate O-acyltransferase (n-C16:0) (AGPAT160), EC 2.3.1.51
   1-hexadecanoyl-sn-glycerol 3-phosphate + Palmitoyl-ACP (n-C16:0ACP) => Acyl carrier protein + 1,2-dihexadecanoyl-sn-glycerol 3-phosphate  (cytosol)
   Genes: WP_021828944.1

50. Glycerol-3-phosphate acyltransferase (C16:1) (G3PAT161), EC 2.3.1.15
   Glycerol 3-phosphate + Cis-hexadec-9-enoyl-[acyl-carrier protein] (n-C16:1) => 1-hexadec-9-enoyl-sn-glycerol 3-phosphate + Acyl carrier protein  (cytosol)
   Genes: WP_021828580.1

51. Glycerol-3-phosphate acyltransferase (C18:0) (G3PAT180), EC 2.3.1.15
   Glycerol 3-phosphate + Octadecanoyl-ACP (n-C18:0ACP) => 1-octadecanoyl-sn-glycerol 3-phosphate + Acyl carrier protein  (cytosol)
   Genes: WP_021828580.1

52. 1-octadecanoyl-sn-glycerol 3-phosphate O-acyltransferase (n-C18:0) (AGPAT180), EC 2.3.1.51
   1-octadecanoyl-sn-glycerol 3-phosphate + Octadecanoyl-ACP (n-C18:0ACP) => Acyl carrier protein + 1,2-dioctadecanoyl-sn-glycerol 3-phosphate  (cytosol)
   Genes: WP_021828944.1

53. CDP-diacylglycerol synthetase (n-C18:0) (DASYN180), EC 2.7.7.41
   CTP + H+ + 1,2-dioctadecanoyl-sn-glycerol 3-phosphate => CDP-1,2-dioctadecanoylglycerol + Diphosphate  (cytosol)
   Genes: WP_021828946.1

54. Phosphatidylglycerol synthase (n-C18:0) (PGSA180), EC 2.7.8.5
   CDP-1,2-dioctadecanoylglycerol + Glycerol 3-phosphate => CMP + H+ + Phosphatidylglycerophosphate (dioctadecanoyl, n-C18:0)  (cytosol)
   Genes: WP_021828594.1 or WP_021828896.1

55. Phosphatidylserine syntase (n-C18:0) (PSSA180), EC 2.7.8.8
   CDP-1,2-dioctadecanoylglycerol + L-Serine => CMP + H+ + Phosphatidylserine (dioctadecanoyl, n-C18:0)  (cytosol)
   Genes: WP_021828560.1

56. Phosphatidylserine decarboxylase (n-C18:0) (PSD180), EC 4.1.1.65
   H+ + Phosphatidylserine (dioctadecanoyl, n-C18:0) => CO2 + Phosphatidylethanolamine (dioctadecanoyl, n-C18:0)  (cytosol)
   Genes: WP_021828692.1

57. Glycerol-3-phosphate acyltransferase (C18:1) (G3PAT181), EC 2.3.1.15
   Glycerol 3-phosphate + Cis-octadec-11-enoyl-[acyl-carrier protein] (n-C18:1) => 1-octadec-11-enoyl-sn-glycerol 3-phosphate + Acyl carrier protein  (cytosol)
   Genes: WP_021828580.1

58. Glycerol-3-phosphate dehydrogenase (NAD) (G3PD1), EC 1.1.1.94
   Glycerol 3-phosphate + NAD+ <=> Dihydroxyacetone phosphate + H+ + NADH  (cytosol)
   Genes: WP_021828677.1

59. Glycerol-3-phosphate dehydrogenase (NADP) (G3PD2_1), EC 1.1.1.94
   Dihydroxyacetone phosphate + H+ + NADPH => Glycerol 3-phosphate + NADP+  (cytosol)
   Genes: WP_021828677.1

60. 2-acyl-glycerophospho-ethanolamine acyltransferase (n-C16:1) (2AGPEAT161)
   2-Acyl-sn-glycero-3-phosphoethanolamine (n-C16:1) + ATP + Hexadecenoate (n-C16:1) => AMP + Phosphatidylethanolamine (dihexadec-9enoyl, n-C16:1) + Diphosphate  (cytosol)
   Genes: WP_021828612.1

61. 2-acyl-glycerophospho-glycerol acyltransferase (n-C16:1) (2AGPGAT161)
   2-Acyl-sn-glycero-3-phosphoglycerol (n-C16:1) + ATP + Hexadecenoate (n-C16:1) => AMP + Phosphatidylglycerol (dihexadec-9-enoyl, n-C16:1) + Diphosphate  (cytosol)
   Genes: WP_021828612.1

62. Lysophospholipase L2 (2-acylglycerophosphoglycerol, n-C12:0) (LPLIPAL2G120)
   2-Acyl-sn-glycero-3-phosphoglycerol (n-C12:0) + H2O => Dodecanoate (n-C12:0) + Glycerophosphoglycerol + H+  (cytosol)

63. 2-acyl-glycerophospho-ethanolamine acyltransferase (n-C12:0) (2AGPEAT120)
   2-Acyl-sn-glycero-3-phosphoethanolamine (n-C12:0) + ATP + Dodecanoate (n-C12:0) => AMP + Phosphatidylethanolamine (didodecanoyl, n-C12:0) + Diphosphate  (cytosol)
   Genes: WP_021828612.1

64. 2-acyl-glycerophospho-glycerol acyltransferase (n-C12:0) (2AGPGAT120)
   2-Acyl-sn-glycero-3-phosphoglycerol (n-C12:0) + ATP + Dodecanoate (n-C12:0) => AMP + Phosphatidylglycerol (didodecanoyl, n-C12:0) + Diphosphate  (cytosol)
   Genes: WP_021828612.1

65. Glycerophosphodiester phosphodiesterase (Glycerophosphoglycerol) (GPDDA4), EC 3.1.4.46
   Glycerophosphoglycerol + H2O => Glycerol + Glycerol 3-phosphate + H+  (cytosol)

66. Lysophospholipase L2 (2-acylglycerophosphoglycerol, n-C14:0) (LPLIPAL2G140)
   2-Acyl-sn-glycero-3-phosphoglycerol (n-C14:0) + H2O => Glycerophosphoglycerol + H+ + Tetradecanoate (n-C14:0)  (cytosol)

67. 2-acyl-glycerophospho-ethanolamine acyltransferase (n-C14:0) (2AGPEAT140)
   2-Acyl-sn-glycero-3-phosphoethanolamine (n-C14:0) + ATP + Tetradecanoate (n-C14:0) => AMP + Phosphatidylethanolamine (ditetradecanoyl, n-C14:0) + Diphosphate  (cytosol)
   Genes: WP_021828612.1

68. 2-acyl-glycerophospho-glycerol acyltransferase (n-C14:0) (2AGPGAT140)
   2-Acyl-sn-glycero-3-phosphoglycerol (n-C14:0) + ATP + Tetradecanoate (n-C14:0) => AMP + Phosphatidylglycerol (ditetradecanoyl, n-C14:0) + Diphosphate  (cytosol)
   Genes: WP_021828612.1

69. Lysophospholipase L2 (2-acylglycerophosphoglycerol, n-C14:1) (LPLIPAL2G141)
   2-Acyl-sn-glycero-3-phosphoglycerol (n-C14:1) + H2O => Glycerophosphoglycerol + H+ + Tetradecenoate (n-C14:1)  (cytosol)

70. 2-acyl-glycerophospho-ethanolamine acyltransferase (n-C14:1) (2AGPEAT141)
   2-Acyl-sn-glycero-3-phosphoethanolamine (n-C14:1) + ATP + Tetradecenoate (n-C14:1) => AMP + Phosphatidylethanolamine (ditetradec-7-enoyl, n-C14:1) + Diphosphate  (cytosol)
   Genes: WP_021828612.1

71. 2-acyl-glycerophospho-glycerol acyltransferase (n-C14:1) (2AGPGAT141)
   2-Acyl-sn-glycero-3-phosphoglycerol (n-C14:1) + ATP + Tetradecenoate (n-C14:1) => AMP + Phosphatidylglycerol (ditetradec-7-enoyl, n-C14:1) + Diphosphate  (cytosol)
   Genes: WP_021828612.1

72. Lysophospholipase L2 (2-acylglycerophosphoglycerol, n-C16:1) (LPLIPAL2G161)
   2-Acyl-sn-glycero-3-phosphoglycerol (n-C16:1) + H2O => Glycerophosphoglycerol + H+ + Hexadecenoate (n-C16:1)  (cytosol)

73. Lysophospholipase L2 (2-acylglycerophosphoglycerol, n-C18:0) (LPLIPAL2G180)
   2-Acyl-sn-glycero-3-phosphoglycerol (n-C18:0) + H2O => Glycerophosphoglycerol + H+ + Octadecanoate (n-C18:0)  (cytosol)

74. Lysophospholipase L2 (2-acylglycerophosphoglycerol, n-C18:1) (LPLIPAL2G181)
   2-Acyl-sn-glycero-3-phosphoglycerol (n-C18:1) + H2O => Glycerophosphoglycerol + H+ + Octadecenoate (n-C18:1)  (cytosol)

75. 2-acyl-glycerophospho-ethanolamine acyltransferase (n-C18:1) (2AGPEAT181)
   2-Acyl-sn-glycero-3-phosphoethanolamine (n-C18:1) + ATP + Octadecenoate (n-C18:1) => AMP + Phosphatidylethanolamine (dioctadec-11-enoyl, n-C18:1) + Diphosphate  (cytosol)
   Genes: WP_021828612.1

76. 2-acyl-glycerophospho-glycerol acyltransferase (n-C18:1) (2AGPGAT181)
   2-Acyl-sn-glycero-3-phosphoglycerol (n-C18:1) + ATP + Octadecenoate (n-C18:1) => AMP + Phosphatidylglycerol (dioctadec-11-enoyl, n-C18:1) + Diphosphate  (cytosol)
   Genes: WP_021828612.1

77. Phosphatidate phosphatase (periplasmic, n-C14:1) (PAPA141pp)
   H2O + 1,2-ditetradec-7-enoyl-sn-glycerol 3-phosphate => 1,2-Diacyl-sn-glycerol (ditetradec-7-enoyl, n-C14:1) + Phosphate  (periplasm)

78. Phosphatidylglycerol phosphate phosphatase (periplasm, n-C14:0) (PGPP120pp), EC 3.1.3.27
   H2O + Phosphatidylglycerophosphate (didodecanoyl, n-C12:0) => Phosphatidylglycerol (didodecanoyl, n-C12:0) + Phosphate  (periplasm)

79. Phospholipase A1 (phosphatidylglycerol, n-C12:0) (periplasm) (PLIPA1G120pp)
   H2O + Phosphatidylglycerol (didodecanoyl, n-C12:0) => 2-Acyl-sn-glycero-3-phosphoglycerol (n-C12:0) + Dodecanoate (n-C12:0) + H+  (periplasm)

80. Phosphatidylglycerol phosphate phosphatase (periplasm, n-C14:0) (PGPP140pp)
   H2O + Phosphatidylglycerophosphate (ditetradecanoyl, n-C14:0) => Phosphatidylglycerol (ditetradecanoyl, n-C14:0) + Phosphate  (periplasm)

81. Phospholipase A1 (phosphatidylglycerol, n-C14:0) (periplasm) (PLIPA1G140pp)
   H2O + Phosphatidylglycerol (ditetradecanoyl, n-C14:0) => 2-Acyl-sn-glycero-3-phosphoglycerol (n-C14:0) + H+ + Tetradecanoate (n-C14:0)  (periplasm)

82. Phosphatidylglycerol phosphate phosphatase (periplasm, n-C14:1) (PGPP141pp)
   H2O + Phosphatidylglycerophosphate (ditetradec-7-enoyl, n-C14:1) => Phosphatidylglycerol (ditetradec-7-enoyl, n-C14:1) + Phosphate  (periplasm)

83. Phospholipase A1 (phosphatidylglycerol, n-C14:1) (periplasm) (PLIPA1G141pp)
   H2O + Phosphatidylglycerol (ditetradec-7-enoyl, n-C14:1) => 2-Acyl-sn-glycero-3-phosphoglycerol (n-C14:1) + H+ + Tetradecenoate (n-C14:1)  (periplasm)

84. Phosphatidylglycerol phosphate phosphatase (periplasm, n-C16:0) (PGPP160pp), EC 3.1.3.27
   H2O + Phosphatidylglycerophosphate (dihexadecanoyl, n-C16:0) => Phosphatidylglycerol (dihexadecanoyl, n-C16:0) + Phosphate  (periplasm)

85. Cardiolipin synthase (periplasmic, n-C16:0) (CLPNS160pp)
   2 Phosphatidylglycerol (dihexadecanoyl, n-C16:0) <=> Cardiolipin (tetrahexadecanoyl, n-C16:0) + Glycerol  (periplasm)

86. Cardiolipin hydrolase (periplasm, n-C16:0) (CLPNH160pp)
   Cardiolipin (tetrahexadecanoyl, n-C16:0) + H2O => H+ + 1,2-dihexadecanoyl-sn-glycerol 3-phosphate + Phosphatidylglycerol (dihexadecanoyl, n-C16:0)  (periplasm)

87. Phosphatidate phosphatase (periplasmic, n-C16:0) (PAPA160pp), EC 3.1.3.4
   H2O + 1,2-dihexadecanoyl-sn-glycerol 3-phosphate => 1,2-Diacyl-sn-glycerol (dihexadecanoyl, n-C16:0) + Phosphate  (periplasm)

88. Phospholipase A1 (phosphatidylglycerol, n-C16:0) (periplasm) (PLIPA1G160pp)
   H2O + Phosphatidylglycerol (dihexadecanoyl, n-C16:0) => 2-Acyl-sn-glycero-3-phosphoglycerol (n-C16:0) + H+ + Hexadecanoate (n-C16:0)  (periplasm)

89. Phosphatidylglycerol phosphate phosphatase (periplasm, n-C16:1) (PGPP161pp), EC 3.1.3.27
   H2O + Phosphatidylglycerophosphate (dihexadec-9-enoyl, n-C16:1) => Phosphatidylglycerol (dihexadec-9-enoyl, n-C16:1) + Phosphate  (periplasm)

90. Phospholipase A1 (phosphatidylglycerol, n-C16:1) (periplasm) (PLIPA1G161pp)
   H2O + Phosphatidylglycerol (dihexadec-9-enoyl, n-C16:1) => 2-Acyl-sn-glycero-3-phosphoglycerol (n-C16:1) + H+ + Hexadecenoate (n-C16:1)  (periplasm)

91. Phosphatidylglycerol phosphate phosphatase (periplasm, n-C18:0) (PGPP180pp), EC 3.1.3.27
   H2O + Phosphatidylglycerophosphate (dioctadecanoyl, n-C18:0) => Phosphatidylglycerol (dioctadecanoyl, n-C18:0) + Phosphate  (periplasm)

92. Phospholipase A1 (phosphatidylglycerol, n-C18:0) (periplasm) (PLIPA1G180pp)
   H2O + Phosphatidylglycerol (dioctadecanoyl, n-C18:0) => 2-Acyl-sn-glycero-3-phosphoglycerol (n-C18:0) + H+ + Octadecanoate (n-C18:0)  (periplasm)

93. Phosphatidylglycerol phosphate phosphatase (periplasm, n-C18:1) (PGPP181pp), EC 3.1.3.27
   H2O + Phosphatidylglycerophosphate (dioctadec-11-enoyl, n-C18:1) => Phosphatidylglycerol (dioctadec-11-enoyl, n-C18:1) + Phosphate  (periplasm)

94. Phospholipase A1 (phosphatidylglycerol, n-C18:1) (periplasm) (PLIPA1G181pp)
   H2O + Phosphatidylglycerol (dioctadec-11-enoyl, n-C18:1) => 2-Acyl-sn-glycero-3-phosphoglycerol (n-C18:1) + H+ + Octadecenoate (n-C18:1)  (periplasm)

95. Phospholipase A1 (phosphatidylethanolamine, n-C12:0) (periplasm) (PLIPA1E120pp)
   H2O + Phosphatidylethanolamine (didodecanoyl, n-C12:0) => 2-Acyl-sn-glycero-3-phosphoethanolamine (n-C12:0) + Dodecanoate (n-C12:0) + H+  (periplasm)

96. Phospholipase A1 (phosphatidylethanolamine, n-C14:0) (periplasm) (PLIPA1E140pp)
   H2O + Phosphatidylethanolamine (ditetradecanoyl, n-C14:0) => 2-Acyl-sn-glycero-3-phosphoethanolamine (n-C14:0) + H+ + Tetradecanoate (n-C14:0)  (periplasm)

97. Phospholipase A1 (phosphatidylethanolamine, n-C14:1) (periplasm) (PLIPA1E141pp)
   H2O + Phosphatidylethanolamine (ditetradec-7-enoyl, n-C14:1) => 2-Acyl-sn-glycero-3-phosphoethanolamine (n-C14:1) + H+ + Tetradecenoate (n-C14:1)  (periplasm)

98. Phospholipase A1 (phosphatidylethanolamine, n-C16:1) (periplasm) (PLIPA1E161pp)
   H2O + Phosphatidylethanolamine (dihexadec-9enoyl, n-C16:1) => 2-Acyl-sn-glycero-3-phosphoethanolamine (n-C16:1) + H+ + Hexadecenoate (n-C16:1)  (periplasm)

99. Phospholipase A1 (phosphatidylethanolamine, n-C18:1) (periplasm) (PLIPA1E181pp)
   H2O + Phosphatidylethanolamine (dioctadec-11-enoyl, n-C18:1) => 2-Acyl-sn-glycero-3-phosphoethanolamine (n-C18:1) + H+ + Octadecenoate (n-C18:1)  (periplasm)

100. Phospholipase A2 (phosphatidylethanolamine, n-C12:0) (periplasm) (PLIPA2E120pp)
   H2O + Phosphatidylethanolamine (didodecanoyl, n-C12:0) => 1-Acyl-sn-glycero-3-phosphoethanolamine (n-C12:0) + Dodecanoate (n-C12:0) + H+  (periplasm)

101. Lysophospholipase L1 (2-acylglycerophosphoethanolamine, n-C12:0) (periplasm) (LPLIPAL1E120pp)
   1-Acyl-sn-glycero-3-phosphoethanolamine (n-C12:0) + H2O => Dodecanoate (n-C12:0) + Sn-Glycero-3-phosphoethanolamine + H+  (periplasm)

102. Phospholipase A2 (phosphatidylethanolamine, n-C14:0) (periplasm) (PLIPA2E140pp)
   H2O + Phosphatidylethanolamine (ditetradecanoyl, n-C14:0) => 1-Acyl-sn-glycero-3-phosphoethanolamine (n-C14:0) + H+ + Tetradecanoate (n-C14:0)  (periplasm)

103. Lysophospholipase L1 (2-acylglycerophosphoethanolamine, n-C14:0) (periplasm) (LPLIPAL1E140pp)
   1-Acyl-sn-glycero-3-phosphoethanolamine (n-C14:0) + H2O => Sn-Glycero-3-phosphoethanolamine + H+ + Tetradecanoate (n-C14:0)  (periplasm)

104. Phospholipase A2 (phosphatidylethanolamine, n-C16:0) (periplasm) (PLIPA2E160pp)
   H2O + Phosphatidylethanolamine (dihexadecanoyl, n-C16:0) => 1-Acyl-sn-glycero-3-phosphoethanolamine (n-C16:0) + H+ + Hexadecanoate (n-C16:0)  (periplasm)

105. Lysophospholipase L1 (2-acylglycerophosphoethanolamine, n-C16:0) (periplasm) (LPLIPAL1E160pp)
   1-Acyl-sn-glycero-3-phosphoethanolamine (n-C16:0) + H2O => Sn-Glycero-3-phosphoethanolamine + H+ + Hexadecanoate (n-C16:0)  (periplasm)

106. Phospholipase A2 (phosphatidylethanolamine, n-C18:0) (periplasm) (PLIPA2E180pp)
   H2O + Phosphatidylethanolamine (dioctadecanoyl, n-C18:0) => 1-Acyl-sn-glycero-3-phosphoethanolamine (n-C18:0) + H+ + Octadecanoate (n-C18:0)  (periplasm)

107. Lysophospholipase L1 (2-acylglycerophosphoethanolamine, n-C18:0) (periplasm) (LPLIPAL1E180pp)
   1-Acyl-sn-glycero-3-phosphoethanolamine (n-C18:0) + H2O => Sn-Glycero-3-phosphoethanolamine + H+ + Octadecanoate (n-C18:0)  (periplasm)

108. Phospholipase A2 (phosphatidylethanolamine, n-C18:1) (periplasm) (PLIPA2E181pp)
   H2O + Phosphatidylethanolamine (dioctadec-11-enoyl, n-C18:1) => 1-Acyl-sn-glycero-3-phosphoethanolamine (n-C18:1) + H+ + Octadecenoate (n-C18:1)  (periplasm)

109. Lysophospholipase L1 (2-acylglycerophosphoethanolamine, n-C18:1) (periplasm) (LPLIPAL1E181pp)
   1-Acyl-sn-glycero-3-phosphoethanolamine (n-C18:1) + H2O => Sn-Glycero-3-phosphoethanolamine + H+ + Octadecenoate (n-C18:1)  (periplasm)

Genes: WP_021828612.1, WP_021828580.1, WP_021828944.1, WP_021828946.1, WP_021828677.1, WP_021828594.1, WP_021828896.1, WP_021828692.1, WP_021828560.1